Organism: Aquilegia oxysepala
Source: MapMan bin assignment (PLAZA 5.0)

Genes assigned to this bin (2):
- Aqoxy4G00412
- Aqoxy1G03163

MapMan bin: Amino acid metabolism > biosynthesis > pyruvate family > pyruvate-derived amino acids > ketol-acid reductoisomerase
Identifier: 4.1.3.2.2
Parent bin: Amino acid metabolism > biosynthesis > pyruvate family > pyruvate-derived amino acids
